MapMan bin: Protein homeostasis > protein quality control > ribosome-associated chaperone activities > NAC chaperone heterodimer
Species: Durio zibethinus
Database: MapMan bin assignment (PLAZA 5.0)
Identifier: 19.1.2.1
Parent bin: Protein homeostasis > protein quality control > ribosome-associated chaperone activities
Child terms with annotated genes: Protein homeostasis > protein quality control > ribosome-associated chaperone activities > NAC chaperone heterodimer > subunit alpha (5); Protein homeostasis > protein quality control > ribosome-associated chaperone activities > NAC chaperone heterodimer > subunit beta (4)

Protein homeostasis > protein quality control > ribosome-associated chaperone activities > NAC chaperone heterodimer > subunit alpha (5):
- Duzib068G0639
- Duzib084G1014
- Duzib106G0391
- Duzib128G0740
- Duzib205G1941

Protein homeostasis > protein quality control > ribosome-associated chaperone activities > NAC chaperone heterodimer > subunit beta (4):
Duzib128G1298, Duzib128G0380, Duzib177G0532, Duzib106G0931
